L-histidine biosynthesis in Candidatus Thiodiazotropha endolucinida

Class: Amino-acid biosynthesis. Proteins placed by automatic annotation (unreviewed entries).

Sub-pathway: L-histidine from 5-phospho-alpha-D-ribose 1-diphosphate
Step 1 of 9: ATP phosphoribosyltransferase (EC 2.4.2.17). Genes: hisG (CODIS_23120, A0A7Z0VKI7)
  1-(5-phospho-beta-D-ribosyl)-ATP + diphosphate = 5-phospho-alpha-D-ribose 1-diphosphate + ATP [RHEA:18473]
Step 2 of 9: phosphoribosyl-ATP diphosphatase (EC 3.6.1.31). Genes: hisE (CODIS_00380, A0A7Z0VQ81)
  1-(5-phospho-beta-D-ribosyl)-ATP + H2O = 1-(5-phospho-beta-D-ribosyl)-5'-AMP + diphosphate + H(+) [RHEA:22828]
Step 3 of 9: phosphoribosyl-AMP cyclohydrolase (EC 3.5.4.19); phosphoribosyl-ATP diphosphatase (EC 3.6.1.31). Genes: hisI (CODIS_00370, A0A7Z0VQT3)
  1-(5-phospho-beta-D-ribosyl)-5'-AMP + H2O = 1-(5-phospho-beta-D-ribosyl)-5-[(5-phospho-beta-D-ribosylamino)methylideneamino]imidazole-4-carboxamide [RHEA:20049]
  1-(5-phospho-beta-D-ribosyl)-ATP + H2O = 1-(5-phospho-beta-D-ribosyl)-5'-AMP + diphosphate + H(+) [RHEA:22828]
Step 4 of 9: 1-(5-phosphoribosyl)-5-[(5-phosphoribosylamino)methylideneamino]imidazole-4-carboxamide isomerase (EC 5.3.1.16). Genes: hisA_1 (CODIS_00350, A0A7Z0VPF8)
  1-(5-phospho-beta-D-ribosyl)-5-[(5-phospho-beta-D-ribosylamino)methylideneamino]imidazole-4-carboxamide = 5-[(5-phospho-1-deoxy-D-ribulos-1-ylimino)methylamino]-1-(5-phospho-beta-D-ribosyl)imidazole-4-carboxamide [RHEA:15469]
Step 5 of 9: imidazole glycerol-phosphate synthase (EC 4.3.2.10). Genes: hisF (CODIS_00360, A0A7Z0VPG1)
  5-[(5-phospho-1-deoxy-D-ribulos-1-ylimino)methylamino]-1-(5-phospho-beta-D-ribosyl)imidazole-4-carboxamide + L-glutamine = D-erythro-1-(imidazol-4-yl)glycerol 3-phosphate + 5-amino-1-(5-phospho-beta-D-ribosyl)imidazole-4-carboxamide + L-glutamate + H(+) [RHEA:24793]
Step 5 of 9: imidazole glycerol-phosphate synthase (EC 4.3.2.10); glutaminase (EC 3.5.1.2). Genes: hisH (CODIS_00340, A0A7Z0VQJ2)
  5-[(5-phospho-1-deoxy-D-ribulos-1-ylimino)methylamino]-1-(5-phospho-beta-D-ribosyl)imidazole-4-carboxamide + L-glutamine = D-erythro-1-(imidazol-4-yl)glycerol 3-phosphate + 5-amino-1-(5-phospho-beta-D-ribosyl)imidazole-4-carboxamide + L-glutamate + H(+) [RHEA:24793]
  L-glutamine + H2O = L-glutamate + NH4(+) [RHEA:15889]
Step 6 of 9: imidazoleglycerol-phosphate dehydratase (EC 4.2.1.19). Genes: hisB (CODIS_00330, A0A7Z0VPM2)
  D-erythro-1-(imidazol-4-yl)glycerol 3-phosphate = 3-(imidazol-4-yl)-2-oxopropyl phosphate + H2O [RHEA:11040]
Step 7 of 9: histidinol-phosphate transaminase (EC 2.6.1.9). Genes: hisC2 (CODIS_27910, A0A7Z1AEN5), hisC (CODIS_23140, A0A7Z1AFR2)
  L-histidinol phosphate + 2-oxoglutarate = 3-(imidazol-4-yl)-2-oxopropyl phosphate + L-glutamate [RHEA:23744]
Step 9 of 9: histidinol dehydrogenase (EC 1.1.1.23). Genes: hisD (CODIS_23130, A0A7Z0VKN7)
  L-histidinol + 2 NAD(+) + H2O = L-histidine + 2 NADH + 3 H(+) [RHEA:20641]

Not placed at a step:
Other members. Genes: hisZ (CODIS_27170, A0A7Z1AF09)
